Protoheme biosynthesis in Geomesophilobacter sediminis

Class: Porphyrin-containing compound metabolism. Proteins placed by automatic annotation (unreviewed entries).

Sub-pathway: protoheme from protoporphyrin-IX
Step 1 of 1: protoporphyrin ferrochelatase (EC 4.98.1.1); coproporphyrin ferrochelatase (EC 4.99.1.9). Genes: hemH (JFN93_15655, A0A8J7LZC0)
  heme b + 2 H(+) = protoporphyrin IX + Fe(2+) [RHEA:22584]
  Fe-coproporphyrin III + 2 H(+) = coproporphyrin III + Fe(2+) [RHEA:49572]
